One subsystem of EMBL GEMs Dermatophilus congolensis DSM 44180 NBRC 105199, a genome-scale metabolic model of Dermatophilus congolensis DSM 44180 NBRC 105199: 14 reactions and 5 genes.
The model file names no subsystems; reactions are grouped by the subsystem or pathway that their identifiers have in BiGG, VMH, KEGG or MetaCyc, so a group may be only a fragment of its pathway.

- 2-Oxobutanoate + H+ + Pyruvate → (S)-2-Aceto-2-hydroxybutanoate + CO2 in the cytosol. 2-aceto-2-hydroxybutanoate synthase (EC 2.2.1.6), no gene assigned.
- (S)-2-Aceto-2-hydroxybutanoate + H+ + Nicotinamide adenine dinucleotide phosphate - reduced ⇌ (R)-2,3-Dihydroxy-3-methylpentanoate + Nicotinamide adenine dinucleotide phosphate in the cytosol. Ketol-acid reductoisomerase (2-Acetolactate) (EC 1.1.1.86), encoded by ilvC [WP_028327049_1].
- (R)-2,3-Dihydroxy-3-methylpentanoate → (S)-3-Methyl-2-oxopentanoate + H2O in the cytosol. Dihydroxy-acid dehydratase (2,3-dihydroxy-3-methylpentanoate) (EC 4.2.1.9), no gene assigned.
- 2-Oxoglutarate + L-Isoleucine ⇌ (S)-3-Methyl-2-oxopentanoate + L-Glutamate in the cytosol. Isoleucine transaminase (EC 2.6.1.42), encoded by CKV89_RS04920 [WP_028327047_1].
- 2-Oxoglutarate + L-Leucine ⇌ 4-Methyl-2-oxopentanoate + L-Glutamate in the cytosol. Leucine transaminase (EC 2.6.1.67), encoded by CKV89_RS04920 [WP_028327047_1].
- 2-Oxoglutarate + L-Valine ⇌ 3-Methyl-2-oxobutanoate + L-Glutamate in the cytosol. Valine transaminase (EC 2.6.1.6), encoded by CKV89_RS04920 [WP_028327047_1].
- 3-Methyl-2-oxobutanoate + Acetyl-CoA + H2O → 3-Carboxy-3-hydroxy-4-methylpentanoate + Coenzyme A + H+ in the cytosol. 2-isopropylmalate synthase (EC 2.3.3.13), encoded by leuA [WP_028327724_1].
- 2-Isopropylmaleate + H2O ⇌ 3-Carboxy-3-hydroxy-4-methylpentanoate in the cytosol. 2-isopropylmalate hydratase (EC 4.2.1.33), no gene assigned.
- H+ + 2 Pyruvate → (S)-2-Acetolactate + CO2 in the cytosol. Acetolactate synthase (EC 2.2.1.6), encoded by ilvN [WP_028327050_1] and WP_084440978.1.
- (R)-2,3-Dihydroxy-3-methylbutanoate + Nicotinamide adenine dinucleotide phosphate ⇌ (S)-2-Acetolactate + H+ + Nicotinamide adenine dinucleotide phosphate - reduced in the cytosol. Ketol-acid reductoisomerase (2,3-dihydroxy-3-methylbutanoate) (EC 1.1.1.86), encoded by ilvC [WP_028327049_1].
- (R)-2,3-Dihydroxy-3-methylbutanoate → 3-Methyl-2-oxobutanoate + H2O in the cytosol. Dihydroxy-acid dehydratase (2,3-dihydroxy-3-methylbutanoate) (EC 4.2.1.9), no gene assigned.
- 3-Carboxy-2-hydroxy-4-methylpentanoate + Nicotinamide adenine dinucleotide → 3-Carboxy-4-methyl-2-oxopentanoate + H+ + Nicotinamide adenine dinucleotide - reduced in the cytosol. 3-isopropylmalate dehydrogenase (EC 1.1.1.85), no gene assigned.
- 3-Carboxy-4-methyl-2-oxopentanoate + H+ → 4-Methyl-2-oxopentanoate + CO2 in the cytosol. 2-Oxo-4-methyl-3-carboxypentanoate decarboxylation (EC 1.1.1.85), spontaneous (no gene).
- 3-Carboxy-2-hydroxy-4-methylpentanoate ⇌ 2-Isopropylmaleate + H2O in the cytosol. 3-isopropylmalate dehydratase (EC 4.2.1.33), no gene assigned.

Subsystem: Valine, leucine, and isoleucine metabolism